Organism: Triticum dicoccoides
Source: MapMan bin assignment (PLAZA 5.0)

Phosphomannose isomerase (4):
LOC119285931, TRIDC3AG005080, TRIDC3BG005350, TRIDC4BG023310

Phosphomannomutase (5):
LOC119291144 TRIDC2AG078810 TRIDC2BG086970 TRIDC4AG008920 TRIDC4AG058390

GDP-D-mannose pyrophosphorylase (3):
- LOC119269578 (probable mannose-1-phosphate guanylyltransferase 3)
- LOC119277587 (probable mannose-1-phosphate guanylyltransferase 3)
- LOC119290858 (probable mannose-1-phosphate guanylyltransferase 1)

GDP-D-mannose-epimerase (3):
- LOC119302474 (GDP-mannose 3,5-epimerase 2-like)
- LOC119311151 (GDP-mannose 3,5-epimerase 2)
- TRIDC1AG059280

Phosphorylase (6):
- LOC119277841 (GDP-L-galactose phosphorylase 1-like)
- LOC119300690 (GDP-L-galactose phosphorylase 2-like)
- LOC119286345 (GDP-L-galactose phosphorylase 2-like)
- LOC119295341 (GDP-L-galactose phosphorylase 2-like)
- LOC119308074 (GDP-L-galactose phosphorylase 2-like)
- LOC119269835 (GDP-L-galactose phosphorylase 1-like)

Phosphatase (2):
LOC119285949, LOC119295985

Dehydrogenase (2):
TRIDC5AG008650 TRIDC5BG009950

Dehydrogenase (2):
- LOC119308312 (L-galactono-1,4-lactone dehydrogenase 2, mitochondrial)
- TRIDC5AG022380

MapMan bin: Redox homeostasis > ascorbate-based redox regulation > ascorbate metabolism > L-galactose biosynthesis pathway
Identifier: 10.5.6.1
Parent bin: Redox homeostasis > ascorbate-based redox regulation > ascorbate metabolism
Child terms with annotated genes: Redox homeostasis > ascorbate-based redox regulation > ascorbate metabolism > L-galactose biosynthesis pathway > phosphomannose isomerase (PMI) (4); Redox homeostasis > ascorbate-based redox regulation > ascorbate metabolism > L-galactose biosynthesis pathway > phosphomannomutase (PMM) (5); Redox homeostasis > ascorbate-based redox regulation > ascorbate metabolism > L-galactose biosynthesis pathway > GDP-D-mannose pyrophosphorylase (VTC1) (3); Redox homeostasis > ascorbate-based redox regulation > ascorbate metabolism > L-galactose biosynthesis pathway > GDP-D-mannose-epimerase (GME) (3); Redox homeostasis > ascorbate-based redox regulation > ascorbate metabolism > L-galactose biosynthesis pathway > GDP-L-galactose phosphorylase (VTC2/5) (6); Redox homeostasis > ascorbate-based redox regulation > ascorbate metabolism > L-galactose biosynthesis pathway > L-galactose-1-phosphate phosphatase (VTC4) (2); Redox homeostasis > ascorbate-based redox regulation > ascorbate metabolism > L-galactose biosynthesis pathway > L-galactose dehydrogenase (GalDH) (2); Redox homeostasis > ascorbate-based redox regulation > ascorbate metabolism > L-galactose biosynthesis pathway > L-galactono-1,4-lactone dehydrogenase (GLDH) (2)
